Peptidoglycan biosynthesis - Candidatus Legionella polyplacis
KEGG pathway les00550
Organism: Candidatus Legionella polyplacis (Prokaryotes > Bacteria > other Gammaproteobacteria > Legionella)
Genes are placed on KEGG's reference pathway by orthology. The organism may not use every step.
Class: Metabolism > Glycan biosynthesis and metabolism

## Reactions
* UDP-N-acetyl-alpha-D-glucosamine => UDP-N-acetyl-3-(1-carboxyvinyl)-D-glucosamine. Phosphoenolpyruvate + UDP-N-acetyl-alpha-D-glucosamine <=> UDP-N-acetyl-3-(1-carboxyvinyl)-D-glucosamine + Orthophosphate (R00660, EC 2.5.1.7). Catalysed by UDP-N-acetylglucosamine 1-carboxyvinyltransferase: murA (CCU22_00335).
* UDP-N-acetyl-3-(1-carboxyvinyl)-D-glucosamine => UDP-N-acetylmuramate. UDP-N-acetylmuramate + NAD+ <=> UDP-N-acetyl-3-(1-carboxyvinyl)-D-glucosamine + NADH + H+ (R03191, EC 1.3.1.98). Catalysed by UDP-N-acetylmuramate dehydrogenase: CCU22_00945.
* UDP-N-acetylmuramate => UDP-N-acetylmuramoyl-L-alanine. ATP + UDP-N-acetylmuramate + L-Alanine <=> ADP + Orthophosphate + UDP-N-acetylmuramoyl-L-alanine (R03193, EC 6.3.2.8). Catalysed by UDP-N-acetylmuramate--alanine ligase: CCU22_00950.
* UDP-N-acetylmuramoyl-L-alanine => UDP-N-acetylmuramoyl-L-alanyl-D-glutamate. ATP + UDP-N-acetylmuramoyl-L-alanine + D-Glutamate <=> ADP + Orthophosphate + UDP-N-acetylmuramoyl-L-alanyl-D-glutamate (R02783, EC 6.3.2.9). Catalysed by UDP-N-acetylmuramoylalanine--D-glutamate ligase: murD (CCU22_00955).
* UDP-N-acetylmuramoyl-L-alanyl-gamma-D-glutamyl-L-lysine + D-Alanyl-D-alanine => UDPMurNAc(oyl-L-Ala-D-gamma-Glu-L-Lys-D-Ala-D-Ala). ATP + UDP-N-acetylmuramoyl-L-alanyl-gamma-D-glutamyl-L-lysine + D-Alanyl-D-alanine <=> ADP + Orthophosphate + UDPMurNAc(oyl-L-Ala-D-gamma-Glu-L-Lys-D-Ala-D-Ala) (R04573, EC 6.3.2.10). Catalysed by UDP-N-acetylmuramoyl-tripeptide--D-alanyl-D-alanine ligase: CCU22_00965.
* UDPMurNAc(oyl-L-Ala-D-gamma-Glu-L-Lys-D-Ala-D-Ala) + di-trans,poly-cis-Undecaprenyl phosphate => MurAc(oyl-L-Ala-D-gamma-Glu-L-Lys-D-Ala-D-Ala)-diphospho-undecaprenol. UDPMurNAc(oyl-L-Ala-D-gamma-Glu-L-Lys-D-Ala-D-Ala) + di-trans,poly-cis-Undecaprenyl phosphate <=> UMP + MurAc(oyl-L-Ala-D-gamma-Glu-L-Lys-D-Ala-D-Ala)-diphospho-undecaprenol (R05629, EC 2.7.8.13). Catalysed by phospho-N-acetylmuramoyl-pentapeptide-transferase: mraY (CCU22_00960).
* MurAc(oyl-L-Ala-D-gamma-Glu-L-Lys-D-Ala-D-Ala)-diphospho-undecaprenol => Undecaprenyl-diphospho-N-acetylmuramoyl-(N-acetylglucosamine)-L-alanyl-gamma-D-glutamyl-L-lysyl-D-alanyl-D-alanine. MurAc(oyl-L-Ala-D-gamma-Glu-L-Lys-D-Ala-D-Ala)-diphospho-undecaprenol + UDP-N-acetyl-alpha-D-glucosamine <=> Undecaprenyl-diphospho-N-acetylmuramoyl-(N-acetylglucosamine)-L-alanyl-gamma-D-glutamyl-L-lysyl-D-alanyl-D-alanine + UDP (R05662, EC 2.4.1.227). Catalysed by UDP-N-acetylglucosamine--N-acetylmuramyl-(pentapeptide) pyrophosphoryl-undecaprenol N-acetylglucosamine transferase: CCU22_02265.
* UDP-N-acetylmuramoyl-L-alanyl-D-glutamate => UDP-N-acetylmuramoyl-L-alanyl-gamma-D-glutamyl-meso-2,6-diaminopimelate. ATP + UDP-N-acetylmuramoyl-L-alanyl-D-glutamate + meso-2,6-Diaminoheptanedioate <=> ADP + Orthophosphate + UDP-N-acetylmuramoyl-L-alanyl-gamma-D-glutamyl-meso-2,6-diaminopimelate (R02788, EC 6.3.2.13). Catalysed by UDP-N-acetylmuramoyl-L-alanyl-D-glutamate--2,6-diaminopimelate ligase: CCU22_00400.
* UDP-N-acetylmuramoyl-L-alanyl-gamma-D-glutamyl-meso-2,6-diaminopimelate + D-Alanyl-D-alanine => UDP-N-acetylmuramoyl-L-alanyl-D-glutamyl-6-carboxy-L-lysyl-D-alanyl-D-alanine. ATP + UDP-N-acetylmuramoyl-L-alanyl-gamma-D-glutamyl-meso-2,6-diaminopimelate + D-Alanyl-D-alanine <=> ADP + Orthophosphate + UDP-N-acetylmuramoyl-L-alanyl-D-glutamyl-6-carboxy-L-lysyl-D-alanyl-D-alanine (R04617, EC 6.3.2.10). Catalysed by UDP-N-acetylmuramoyl-tripeptide--D-alanyl-D-alanine ligase: CCU22_00965.
* UDP-N-acetylmuramoyl-L-alanyl-D-glutamyl-6-carboxy-L-lysyl-D-alanyl-D-alanine + di-trans,poly-cis-Undecaprenyl phosphate => Undecaprenyl-diphospho-N-acetylmuramoyl-L-alanyl-D-glutamyl-meso-2,6-diaminopimeloyl-D-alanyl-D-alanine. UDP-N-acetylmuramoyl-L-alanyl-D-glutamyl-6-carboxy-L-lysyl-D-alanyl-D-alanine + di-trans,poly-cis-Undecaprenyl phosphate <=> UMP + Undecaprenyl-diphospho-N-acetylmuramoyl-L-alanyl-D-glutamyl-meso-2,6-diaminopimeloyl-D-alanyl-D-alanine (R05630, EC 2.7.8.13). Catalysed by phospho-N-acetylmuramoyl-pentapeptide-transferase: mraY.
* Undecaprenyl-diphospho-N-acetylmuramoyl-L-alanyl-D-glutamyl-meso-2,6-diaminopimeloyl-D-alanyl-D-alanine => Undecaprenyl-diphospho-N-acetylmuramoyl-(N-acetylglucosamine)-L-alanyl-D-glutamyl-meso-2,6-diaminopimeloyl-D-alanyl-D-alanine. Undecaprenyl-diphospho-N-acetylmuramoyl-L-alanyl-D-glutamyl-meso-2,6-diaminopimeloyl-D-alanyl-D-alanine + UDP-N-acetyl-alpha-D-glucosamine <=> Undecaprenyl-diphospho-N-acetylmuramoyl-(N-acetylglucosamine)-L-alanyl-D-glutamyl-meso-2,6-diaminopimeloyl-D-alanyl-D-alanine + UDP (R05032, EC 2.4.1.227). Catalysed by UDP-N-acetylglucosamine--N-acetylmuramyl-(pentapeptide) pyrophosphoryl-undecaprenol N-acetylglucosamine transferase: CCU22_02265.
* UDP-N-acetyl-3-(1-carboxyvinyl)-D-glucosamine => UDP-N-acetylmuramate. UDP-N-acetylmuramate + NADP+ <=> UDP-N-acetyl-3-(1-carboxyvinyl)-D-glucosamine + NADPH + H+ (R03192, EC 1.3.1.98). Catalysed by UDP-N-acetylmuramate dehydrogenase: CCU22_00945.
* D-Alanine <=> D-Alanyl-D-alanine. ATP + 2 D-Alanine <=> ADP + Orthophosphate + D-Alanyl-D-alanine (R01150, EC 6.3.2.4). Catalysed by D-alanine-D-alanine ligase: CCU22_00940.
* trans,trans-Farnesyl diphosphate => di-trans,poly-cis-Undecaprenyl diphosphate. trans,trans-Farnesyl diphosphate + 8 Isopentenyl diphosphate <=> di-trans,poly-cis-Undecaprenyl diphosphate + 8 Diphosphate (R06447, EC 2.5.1.31). Catalysed by undecaprenyl diphosphate synthase: uppS (CCU22_01945).

## Other genes on the map
* mrdA (CCU22_02560): penicillin-binding protein 2 [K05515; EC 3.4.16.4]
* CCU22_02530: hypothetical protein [K07258; EC 3.4.16.4]
